A KEGG organism pathway
Organism: Xenopus laevis (African clawed frog) (Eukaryotes > Animals > Amphibians > Anura)
Projected from a reference pathway through KEGG orthologs, so not all of it need apply to this organism.

## Genes
- eef1a2.L (108702039): elongation factor 1-alpha 2 [K03231]
- eef1a1.L (108704161): elongation factor 1-alpha, somatic form-like [K03231]
- eef1a1o.S (379289): elongation factor 1-alpha, oocyte form [K03231]
- eef1a2.S (380550): eukaryotic translation elongation factor 1 alpha 2 S homeolog [K03231]
- eef1a1.S (386604): elongation factor 1-alpha, somatic form [K03231]
- 42sp50.L (397889): elongation factor 1-alpha [K03231]
- eef1a1o.L (397890): elongation factor 1-alpha, oocyte form [K03231]
- nmd3.L (444280): 60S ribosomal export protein NMD3 [K07562]
- ran.L (108716335): GTP-binding nuclear protein Ran [K07936]
- ran.S (379874): GTP-binding nuclear protein Ran [K07936]
- tpr.L (108714510): nucleoprotein TPR-like isoform X1 [K09291]
- tpr.S (397984): nucleoprotein TPR isoform X1 [K09291]
- ube2i.S (108703134): SUMO-conjugating enzyme UBC9 [K10577]
- ube2i.L (380450): SUMO-conjugating enzyme UBC9 [K10577]
- 108705838: small ubiquitin-related modifier 3 isoform X1 [K12160]
- sumo3.L (379449): small ubiquitin-related modifier 3 [K12160]
- sumo2.L (379777): small ubiquitin-related modifier 2-A [K12160]
- sumo1.L (399078): small ubiquitin-related modifier 1-A [K12160]
- sumo2.S (444021): small ubiquitin-related modifier 2-B [K12160]
- sumo1.S (779181): small ubiquitin-related modifier 1-B [K12160]
- ranbp2.S (100126652): LOW QUALITY PROTEIN: E3 SUMO-protein ligase RanBP2 [K12172; EC 2.3.2.-]
- ranbp2.L (100127327): ranBP2-like and GRIP domain-containing protein 3 isoform X2 [K12172; EC 2.3.2.-]
- ddx39b.L (447706): DEAD-box helicase 39B L homeolog [K12812; EC 5.6.2.7]
- acin1.L (733423): apoptotic chromatin condensation inducer in the nucleus [K12875]
- acin1.S (734979): apoptotic chromatin condensation inducer 1 S homeolog [K12875]
- rbm8a.L (379595): RNA binding motif protein 8A L homeolog [K12876]
- rbm8a.S (399167): RNA binding motif protein 8A S homeolog [K12876]
- magoh.S (108715607): mago homolog, exon junction complex core component S homeolog [K12877]
- magoh.L (379411): mago homolog, exon junction complex core component L homeolog [K12877]
- thoc1.L (398505): THO complex 1 protein L homeolog [K12878]
- thoc2.S (100158324): THO complex subunit 2 isoform X1 [K12879]
- thoc2.L (108698385): THO complex subunit 2 [K12879]
- thoc3.L (108710960): THO complex subunit 3 [K12880]
- alyref.S (444644): MGC84169 protein [K12881]
- alyref.L (734364): Aly/REF export factor L homeolog [K12881]
- ncbp1.S (443898): nuclear cap binding protein subunit 1 S homeolog [K12882]
- ncbp1.L (443936): nuclear cap binding protein subunit 1 L homeolog [K12882]
- ncbp2.L (100380998): nuclear cap binding protein subunit 2 L homeolog [K12883]
- 108717398: eukaryotic initiation factor 4A-III-A-like [K13025; EC 5.6.2.7]
- 121393038: ATP-dependent RNA helicase [K13025; EC 5.6.2.7]
- eif4a3.S (399362): eukaryotic translation initiation factor 4A3 S homeolog [K13025; EC 5.6.2.7]
- pnn.L (394270): pinin, desmosome associated protein L homeolog [K13114]
- pnn.S (394335): pinin, desmosome associated protein S homeolog [K13114]
- snupn.L (379149): snurportin 1 L homeolog [K13151]
- srrm1.S (445881): serine/arginine repetitive matrix 1 S homeolog [K13171]
- srrm1.L (494754): serine/arginine repetitive matrix 1 L homeolog [K13171]
- thoc5.S (380360): THO complex subunit 5 homolog B [K13174]
- thoc5.L (446333): THO complex subunit 5 homolog A [K13174]
- thoc6.L (734907): THO complex 6 L homeolog [K13175]
- thoc7.L (108714731): THO complex subunit 7 homolog isoform X1 [K13176]
- thoc7.S (380343): THO complex subunit 7 homolog [K13176]
- sec13.L (108714639): protein SEC13 homolog [K14004]
- sec13.S (380134): SEC13 homolog, nuclear pore and COPII coat complex component S homeolog [K14004]
- nxf1.L (108713918): nuclear RNA export factor 1 L homeolog [K14284]
- 108717690: nuclear RNA export factor 1-like [K14284]
- nxf1.S (432035): nuclear RNA export factor 1 S homeolog [K14284]
- nxt2.L (379677): nuclear transport factor 2-like export factor 2 L homeolog [K14285]
- xpot.L (108711075): exportin-T isoform X1 [K14288]
- xpot.S (108713162): exportin-T isoform X1 [K14288]
- 108717377: exportin-5-like isoform X1 [K14289]
- xpo5.S (108717651): exportin-5 isoform X1 [K14289]
- xpo1.L (108716593): exportin-1 [K14290]
- xpo1.S (399087): exportin 1 S homeolog [K14290]
- phax.S (495352): phosphorylated adapter RNA export protein [K14291]
- phax.L (734641): phosphorylated adapter RNA export protein [K14291]
- kpnb1.S (100137718): importin subunit beta [K14293]
- kpnb1.L (108700788): importin subunit beta-like isoform X1 [K14293]
- pym1.S (108709839): partner of Y14 and mago [K14294]
- pym1.L (494688): PYM homolog 1, exon junction complex associated factor L homeolog [K14294]
- nup50.L (503671): uncharacterized protein LOC503671 [K14295]
- nup50.S (503675): nucleoporin 50kDa S homeolog [K14295]
- nup153.S (108720110): nuclear pore complex protein Nup153-like [K14296]
- nup153.L (398374): nuclear pore complex protein Nup153 [K14296]
- nup98l.S (100174804): nuclear pore complex protein Nup98-Nup96 isoform X1 [K14297]
- nup98l.L (108707604): nuclear pore complex protein Nup98-Nup96 isoform X1 [K14297]
- rae1.L (100049109): ribonucleic acid export 1 L homeolog [K14298]
- rae1.S (399210): Rae1/Gle2 protein [K14298]
- seh1l.S (444365): nucleoporin SEH1-B [K14299]
- seh1l.L (734650): nucleoporin SEH1-A [K14299]
- nup133.L (108711559): nuclear pore complex protein Nup133 [K14300]
- nup133.S (108712756): nuclear pore complex protein Nup133-like [K14300]
- nup107.S (100037138): nucleoporin 107kDa S homeolog [K14301]
- nup37.L (447538): nucleoporin 37kDa L homeolog [K14302]
- nup160.L (432024): nucleoporin 160kDa L homeolog [K14303]
- nup85.L (447264): nuclear pore complex protein Nup85 [K14304]
- nup43.S (779293): nucleoporin 43kDa S homeolog [K14305]
- nup62.L (399447): nucleoporin 62kDa L homeolog [K14306]
- nup58.L (379795): nucleoporin 58kDa L homeolog [K14307]
- nup58.S (734326): uncharacterized protein LOC734326 [K14307]
- nup54.L (108711158): nucleoporin p54 isoform X2 [K14308]
- nup54.S (398799): nucleoporin 54kDa S homeolog [K14308]
- nup93.L (380283): nuclear pore complex protein Nup93 [K14309]
- nup205.L (108704341): LOW QUALITY PROTEIN: nuclear pore complex protein Nup205 [K14310]
- nup205.S (447519): nucleoporin 205kDa S homeolog [K14310]
- nup188.S (108699958): nucleoporin NUP188 [K14311]
- nup155.L (380494): nucleoporin 155kDa L homeolog [K14312]
- nup35.L (379446): nucleoporin 35kDa L homeolog [K14313]
- nup35.S (432239): uncharacterized protein LOC432239 [K14313]
- nup210.L (398395): nuclear pore membrane glycoprotein 210 [K14314]
- ndc1.L (108714331): nucleoporin NDC1-like isoform X1 [K14315]
- ndc1.S (447260): nucleoporin NDC1 [K14315]
- pom121-a (733168): nuclear envelope pore membrane protein POM 121 [K14316]
- pom121-b (735143): nuclear envelope pore membrane protein POM 121 [K14316]
- nup214.L (379353): nucleoporin 214 L homeolog [K14317]
- nup88.S (403363): nucleoporin 88kDa S homeolog [K14318]
- nup88.L (403364): nucleoporin 88kDa L homeolog [K14318]
- rangap1.S (100337588): ran GTPase-activating protein 1 [K14319]
- rangap1.L (379922): RAN GTPase activating protein 1 [K14319]
- aaas.L (446908): Aladin [K14320]
- casc3.L (100189566): protein CASC3 [K14323]
- casc3.S (398567): cancer susceptibility candidate 3 S homeolog [K14323]
- mln51 (503559): metastatic lymph node 51 [K14323]
- sap18.L (108708722): histone deacetylase complex subunit SAP18 [K14324]
- sap18.S (734321): Sin3A associated protein 18kDa S homeolog [K14324]
- rnps1.S (495230): RNA binding protein S1, serine-rich domain L homeolog [K14325]
- rnps1.L (735191): RNA binding protein S1, serine-rich domain S homeolog [K14325]
- upf1.L (108712392): regulator of nonsense transcripts 1 [K14326; EC 5.6.2.5, 5.6.2.3]
- upf1.S (444289): UPF1 regulator of nonsense transcripts homolog S homeolog [K14326; EC 5.6.2.5, 5.6.2.3]
- upf2.L (108711221): UPF2 regulator of nonsense transcripts homolog L homeolog [K14327]
- upf2.S (734721): UPF2 regulator of nonsense transcripts homolog S homeolog [K14327]
- upf3b.S (100381118): UPF3 regulator of nonsense transcripts homolog B S homeolog [K14328]
- upf3b.L (108698441): UPF3 regulator of nonsense transcripts homolog B L homeolog [K14328]
- upf3a.L (108708417): UPF3 regulator of nonsense transcripts homolog A L homeolog [K14328]
- upf3a.S (108709716): UPF3 regulator of nonsense transcripts homolog A S homeolog [K14328]
- kpna6.L (108708247): importin subunit alpha-7 isoform X1 [K15042]
- kpna6.S (407836): importin alpha 5.2 protein [K15042]
- kpna2.S (380125): karyopherin alpha-2 subunit like S homeolog [K15043]
- kpna2.L (380151): karyopherin alpha-2 subunit like L homeolog [K15043]
- kpna7.S (398026): importin subunit alpha-5 [K15043]
- kpna7.L (398027): importin subunit alpha-1 [K15043]
- tnpo3.L (108711249): transportin-3 isoform X1 [K15436]
- tnpo3.S (447036): transportin 3 S homeolog [K15436]
- cse1l.S (108702580): exportin-2-like [K18423]
- cse1l.L (444464): exportin-2 [K18423]
- xpo7.S (407845): exportin-7-A [K18460]
- xpo7.L (734395): exportin-7-B [K18460]
- ddx19b.L (108696859): ATP-dependent RNA helicase DDX19B [K18655; EC 5.6.2.7]
- ddx19b.S (380324): DEAD-box helicase 19B S homeolog [K18655; EC 5.6.2.7]
- gle1.L (108704461): nucleoporin GLE1 isoform X1 [K18723]
- tnpo2.S (495010): uncharacterized protein LOC495010 [K18727]
- tnpo2.L (495499): transportin 2 L homeolog [K18727]
- tnpo1.L (399371): transportin-1 [K18752]
- tnpo1.S (495494): transportin 1 S homeolog [K18752]
- ipo8.L (108710748): importin-8-like [K18755]
- ipo4.L (108714856): importin-4 [K20221]
- ipo5.S (444842): importin 5 S homeolog [K20222]
- ipo5.L (444846): importin 5 L homeolog [K20222]
- ipo7.L (379321): importin 7 L homeolog [K20223]
- ipo7.S (431890): importin 7 S homeolog [K20223]
- ipo9.S (108709499): importin-9 [K20224]
- ipo9.L (447473): importin 9 L homeolog [K20224]
- tmem33.S (108706576): transmembrane protein 33 isoform X1 [K20724]
- tmem33.L (446369): transmembrane protein 33 L homeolog [K20724]
- kpna4.L (108717034): importin subunit alpha-4/3 [K23583]
- kpna3.S (407837): importin subunit alpha-4/3 [K23583]
- kpna4.S (432010): importin subunit alpha-4/3 [K23583]
- kpna3.L (432069): importin subunit alpha-4/3 [K23583]
- kpna1.L (108707813): importin subunit alpha-5 [K23940]
- kpna1.S (108709282): importin subunit alpha-5 [K23940]
- ahctf1.L (397707): protein ELYS [K25129]
- ipo11.S (414687): importin-11 [K25201]
- xpo4.S (446931): exportin-4 [K25203]
- xpo4.L (734704): exportin-4 [K25203]
- xpo6.L (414567): exportin-6 [K25204]
- xpo6.S (495496): exportin-6 [K25204]

Name of this pathway: Nucleocytoplasmic transport - Xenopus laevis (African clawed frog)
KEGG pathway xla03013
Class: Genetic Information Processing > Translation

The exchange of molecules between the nucleus and cytoplasm is mediated through nuclear pore complexes (NPCs) embedded in the nuclear envelope. The NPC is composed of highly conserved, distinct structural modules: the inner pore ring, the cytoplasmic and nuclear rings as well as the cytoplasmic filaments and the nuclear basket. Nuclear transport receptors (e.g. importins and exportins) mediate translocation of cargos through the NPC. Cargo proteins harbouring a nuclear export signal (NES) bind to exportins and Ran-GTP to form an export complex in the nucleoplasm. Nuclear export of bulk mRNA is provided by the non-karyopherin transport proteins TAP-p15 in a Ran-GTP-independent manner. Several EJC factors are known to function in mRNA export.
